# Vesicle trafficking > endomembrane trafficking > trans-Golgi-network (TGN) trafficking > ECHIDNA protein

Organism: Galdieria sulphuraria
Source: MapMan bin assignment (Mercator4 X4, Ensembl Plants 39)

Genes assigned to this bin (1):
- Gasu_55590 (uncharacterized protein)

Identifier: 22.6.6.1
Parent bin: Vesicle trafficking > endomembrane trafficking > trans-Golgi-network (TGN) trafficking
